7,8-dihydroneopterin triphosphate biosynthesis in Acidimicrobium ferrooxidans DSM 10331

Class: Cofactor biosynthesis. Proteins placed by automatic annotation (unreviewed entries).

Sub-pathway: 7,8-dihydroneopterin triphosphate from GTP
Step 1 of 1: GTP cyclohydrolase I (EC 3.5.4.16). Genes: Afer_1912 (C7M1S0)
  GTP + H2O = 7,8-dihydroneopterin 3'-triphosphate + formate + H(+) [RHEA:17473]
